A KEGG organism pathway
Organism: Zalophus californianus (California sea lion) (Eukaryotes > Animals > Mammals > Carnivora)
Projected from a reference pathway through KEGG orthologs, so not all of it need apply to this organism.

Interactions and regulation (reference wiring, genes placed by orthology)
Key: -> activation, -| inhibition, => induced expression, =| repressed expression, --- binding, -+- dissociation, ..> indirect effect, -/- lost interaction, ... state change.
GRM7 -> GNAI1 group (GNAI1, GNAI2, GNAI3, GNAO1, GNB1, GNB2, GNB3, GNB4, GNB5, GNG2, GNG3, GNG4, GNG5, GNG7, GNG8, GNG10, GNG11, GNG14, GNG13, GNGT1, GNGT2, 113910568 [GNB2], 113930871 [GNB2], 113920778 [GNG5], 113921542 [GNG10], 113924224 [GNG10], 118356752 [GNG10], 113908830 [GNG11], 113925046 [GNG11])
GNAI1 group -> KCNJ3
GNAI1 group -| ADCY1 group (ADCY1, ADCY2, ADCY3, ADCY4, ADCY5, ADCY6, ADCY7, ADCY8, ADCY9); CACNA1A
ADCY1 group -> 3',5'-Cyclic AMP
3',5'-Cyclic AMP -> PRKACA/PRKACB
KCNJ3 -| CACNA1A
LZTS3 --- SHANK2/SHANK3/SHANK1
SHANK2/SHANK3/SHANK1 --- HOMER2/HOMER3/HOMER1
HOMER2/HOMER3/HOMER1 --- HOMER2/HOMER3/HOMER1
HOMER2/HOMER3/HOMER1 --- GRM1/GRM5
GRM1/GRM5 -> GRIN1 group (GRIN1, GRIN2A, GRIN2B, GRIN2C, GRIN2D, GRIN3A, GRIN3B); TRPC1; GNAQ; GNAS/113936968 [GNAS]
GRM1/GRM5 --- HOMER2/HOMER3/HOMER1
GRM1/GRM5 --- NCDN
GRIN1 group --- DLG4
DLG4 --- DLGAP1
DLGAP1 --- SHANK2/SHANK3/SHANK1
GNAS/113936968 [GNAS] -> ADCY1 group
ADCY1 group -> L-Glutamine
L-Glutamine -> PRKACA/PRKACB
GNAQ -> PLCB2 group (PLCB2, PLCB3, PLCB1, PLCB4)
PLCB2 group -> D-myo-Inositol 1,4,5-trisphosphate; Diacylglycerol
Diacylglycerol -> PRKCA/PRKCB/PRKCG
PRKCA/PRKCB/PRKCG -> PLA2G4D group (PLA2G4D, PLA2G4F, PLA2G4E, PLA2G4A); PLD2/PLD1; MAPK1/MAPK3
D-myo-Inositol 1,4,5-trisphosphate -> ITPR1/ITPR2/ITPR3
HOMER2/HOMER3/HOMER1 --- ITPR1/ITPR2/ITPR3
PPP3CB group (PPP3CB, PPP3CC, PPP3CA, PPP3R2, PPP3R1) -> GRM1/GRM5
L-Glutamate -> GRM5; GRM3; GRM4/GRM8; GRM2/GRM3; GRIK1 group (GRIK1, GRIK2, GRIK3, GRIK4, GRIK5); GRIA1 group (GRIA1, GRIA2, GRIA3, GRIA4); GRIN1 group; GRM1/GRM5; GRM4/GRM6; GRM7/GRM8
GRM2/GRM3 -> GNAI1 group; GRK3/GRK2
GRM4/GRM8 -> GNAI1 group
GRM2/GRM3 -> GNAI2 group (GNAI1, GNAI2, GNAI3, GNAO1)
GNAI2 group -| ADCY1 group
GRM7/GRM8 -> GNAI2 group
GRM4/GRM6 -> GNAI2 group
Calcium cation -> PRKCA/PRKCB/PRKCG

Genes
PLD2 (113908095): phospholipase D2 isoform X1 [K01115; EC 3.1.4.4]
HOMER2 (113908753): homer protein homolog 2 isoform X1 [K15010]
113908830: guanine nucleotide-binding protein G(I)/G(S)/G(O) subunit gamma-11 [K04546]
ADCY4 (113908984): adenylate cyclase type 4 isoform X1 [K08044; EC 4.6.1.1]
PLA2G4D (113909202): cytosolic phospholipase A2 delta [K16342; EC 3.1.1.4]
PLCB2 (113909205): 1-phosphatidylinositol 4,5-bisphosphate phosphodiesterase beta-2 isoform X1 [K05858; EC 3.1.4.11]
PLA2G4F (113910110): LOW QUALITY PROTEIN: cytosolic phospholipase A2 zeta [K16342; EC 3.1.1.4]
GNB5 (113910139): guanine nucleotide-binding protein subunit beta-5 [K04539]
GNG2 (113910148): guanine nucleotide-binding protein G(I)/G(S)/G(O) subunit gamma-2 [K07826]
PLA2G4E (113910160): cytosolic phospholipase A2 epsilon [K16342; EC 3.1.1.4]
113910568: guanine nucleotide-binding protein G(I)/G(S)/G(T) subunit beta-2 [K04537]
GNGT1 (113911302): guanine nucleotide-binding protein G(T) subunit gamma-T1 [K04548]
GNG11 (113911303): guanine nucleotide-binding protein G(I)/G(S)/G(O) subunit gamma-11 [K04546]
GRM8 (113911379): metabotropic glutamate receptor 8 isoform X1 [K04610]
GNAI1 (113911420): guanine nucleotide-binding protein G(i) subunit alpha-1 [K04630]
ADCY1 (113911474): adenylate cyclase type 1 [K08041; EC 4.6.1.1]
GRM3 (113911531): metabotropic glutamate receptor 3 isoform X1 [K04606]
MAPK1 (113912320): mitogen-activated protein kinase 1 [K04371; EC 2.7.11.24]
GRK3 (113912434): beta-adrenergic receptor kinase 2 isoform X1 [K00910; EC 2.7.11.15]
DLGAP1 (113912487): disks large-associated protein 1 isoform X1 [K15008]
SLC17A6 (113913521): vesicular glutamate transporter 2 [K12302]
SLC1A2 (113913904): excitatory amino acid transporter 2 isoform X1 [K05613]
GNG3 (113914021): guanine nucleotide-binding protein G(I)/G(S)/G(O) subunit gamma-3 [K04540]
GRIA4 (113914102): glutamate receptor 4 isoform X1 [K05200]
SHANK2 (113914841): LOW QUALITY PROTEIN: SH3 and multiple ankyrin repeat domains protein 2 [K15009]
GRK2 (113914853): beta-adrenergic receptor kinase 1 isoform X1 [K00910; EC 2.7.11.15]
GRIK3 (113915026): glutamate receptor ionotropic, kainate 3 isoform X1 [K05203]
GRIK4 (113915211): glutamate receptor ionotropic, kainate 4 isoform X1 [K05204]
GRM5 (113915273): metabotropic glutamate receptor 5 isoform X1 [K04604]
PLCB3 (113915286): 1-phosphatidylinositol 4,5-bisphosphate phosphodiesterase beta-3 [K05858; EC 3.1.4.11]
SLC38A3 (113916223): sodium-coupled neutral amino acid transporter 3 [K13576]
GNG7 (113916388): guanine nucleotide-binding protein G(I)/G(S)/G(O) subunit gamma-7 [K04543]
PLD1 (113916642): phospholipase D1 isoform X1 [K01115; EC 3.1.4.4]
CACNA1D (113916795): voltage-dependent L-type calcium channel subunit alpha-1D isoform X2 [K04851]
PRKACA (113916866): cAMP-dependent protein kinase catalytic subunit alpha isoform X1 [K04345; EC 2.7.11.11]
TRPC1 (113916933): short transient receptor potential channel 1 isoform X1 [K04964]
GNG14 (113916979): putative guanine nucleotide-binding protein G(I)/G(S)/G(O) subunit gamma-14 [K04347]
GRIK1 (113917274): glutamate receptor ionotropic, kainate 1 isoform X1 [K05201]
ADCY5 (113917313): adenylate cyclase type 5 [K08045; EC 4.6.1.1]
GRIN3B (113917422): LOW QUALITY PROTEIN: glutamate receptor ionotropic, NMDA 3B [K05214]
GNAI2 (113917448): guanine nucleotide-binding protein G(i) subunit alpha-2 [K04630]
GRM2 (113917671): metabotropic glutamate receptor 2 [K04605]
GNB4 (113917860): guanine nucleotide-binding protein subunit beta-4 [K04538]
CACNA1A (113918149): voltage-dependent P/Q-type calcium channel subunit alpha-1A isoform X1 [K04344]
ITPR1 (113918169): inositol 1,4,5-trisphosphate receptor type 1 isoform X1 [K04958]
GRM7 (113918279): metabotropic glutamate receptor 7 isoform X1 [K04609]
HOMER3 (113918438): homer protein homolog 3 [K15010]
SLC1A6 (113918445): excitatory amino acid transporter 4 [K05617]
PPP3CB (113919467): serine/threonine-protein phosphatase 2B catalytic subunit beta isoform isoform X1 [K04348; EC 3.1.3.16]
GLS (113919575): glutaminase kidney isoform, mitochondrial isoform X1 [K01425; EC 3.5.1.2]
113920778: guanine nucleotide-binding protein G(I)/G(S)/G(O) subunit gamma-5 [K04542]
KCNJ3 (113920797): G protein-activated inward rectifier potassium channel 1 isoform X1 [K04997]
GNB3 (113921349): guanine nucleotide-binding protein G(I)/G(S)/G(T) subunit beta-3 isoform X1 [K07825]
SLC38A2 (113921538): sodium-coupled neutral amino acid transporter 2 isoform X1 [K14207]
113921542: guanine nucleotide-binding protein G(I)/G(S)/G(O) subunit gamma-10 [K04545]
SHANK3 (113921713): SH3 and multiple ankyrin repeat domains protein 3 isoform X1 [K15009]
SLC38A1 (113921736): sodium-coupled neutral amino acid transporter 1 [K14990]
CACNA1C (113921757): LOW QUALITY PROTEIN: voltage-dependent L-type calcium channel subunit alpha-1C [K04850]
GLS2 (113921829): glutaminase liver isoform, mitochondrial isoform X1 [K01425; EC 3.5.1.2]
ITPR2 (113921922): inositol 1,4,5-trisphosphate receptor type 2 isoform X1 [K04959]
GRIN2B (113921994): glutamate receptor ionotropic, NMDA 2B [K05210]
ADCY6 (113922228): adenylate cyclase type 6 isoform X1 [K08046; EC 4.6.1.1]
SLC17A8 (113923066): vesicular glutamate transporter 3 isoform X1 [K12302]
GNG4 (113923917): guanine nucleotide-binding protein G(I)/G(S)/G(O) subunit gamma-4 [K04541]
PPP3CC (113924138): serine/threonine-protein phosphatase 2B catalytic subunit gamma isoform isoform X1 [K04348; EC 3.1.3.16]
113924224: guanine nucleotide-binding protein G(I)/G(S)/G(O) subunit gamma-10 [K04545]
NCDN (113924277): neurochondrin isoform X1 [K27819]
PPP3CA (113924414): serine/threonine-protein phosphatase 2B catalytic subunit alpha isoform isoform X1 [K04348; EC 3.1.3.16]
GRIA2 (113924448): glutamate receptor 2 isoform X1 [K05198]
113925046: guanine nucleotide-binding protein G(I)/G(S)/G(O) subunit gamma-11 [K04546]
113926737: solute carrier family 1 (glutamate transporter), member 7 [K05618]
ITPR3 (113927035): inositol 1,4,5-trisphosphate receptor type 3 isoform X1 [K04960]
GRIK2 (113927129): LOW QUALITY PROTEIN: glutamate receptor ionotropic, kainate 2 [K05202]
GRM1 (113928053): metabotropic glutamate receptor 1 isoform X1 [K04603]
GRM4 (113928068): metabotropic glutamate receptor 4 isoform X1 [K04607]
GRIA1 (113928498): glutamate receptor 1 isoform X1 [K05197]
GRM6 (113928751): metabotropic glutamate receptor 6 [K04608]
SLC1A3 (113929158): excitatory amino acid transporter 1 isoform X1 [K05614]
HOMER1 (113929719): homer protein homolog 1 [K15010]
ADCY2 (113929853): adenylate cyclase type 2 [K08042; EC 4.6.1.1]
GRIA3 (113930625): glutamate receptor 3 isoform X1 [K05199]
GNAI3 (113930637): guanine nucleotide-binding protein G(i) subunit alpha [K04630]
113930871: guanine nucleotide-binding protein G(I)/G(S)/G(T) subunit beta-2 [K04537]
PRKACB (113931821): LOW QUALITY PROTEIN: cAMP-dependent protein kinase catalytic subunit beta [K04345; EC 2.7.11.11]
GLUL (113932044): glutamine synthetase isoform X1 [K01915; EC 6.3.1.2]
ADCY9 (113932237): adenylate cyclase type 9 [K08049; EC 4.6.1.1]
PRKCB (113932280): protein kinase C beta type isoform X1 [K19662; EC 2.7.11.13]
GRIN2A (113933111): glutamate receptor ionotropic, NMDA 2A [K05209]
MAPK3 (113933258): mitogen-activated protein kinase 3 [K04371; EC 2.7.11.24]
GNG13 (113933485): guanine nucleotide-binding protein G(I)/G(S)/G(O) subunit gamma-13 isoform X1 [K04547]
PLA2G4A (113933605): cytosolic phospholipase A2 isoform X1 [K16342; EC 3.1.1.4]
GNB2 (113933707): guanine nucleotide-binding protein G(I)/G(S)/G(T) subunit beta-2 [K04537]
GNG10 (113934076): guanine nucleotide-binding protein G(I)/G(S)/G(O) subunit gamma-10 [K04545]
ADCY8 (113934371): adenylate cyclase type 8 isoform X1 [K08048; EC 4.6.1.1]
GRIN1 (113934578): glutamate receptor ionotropic, NMDA 1 isoform X1 [K05208]
GNAQ (113934691): guanine nucleotide-binding protein G(q) subunit alpha [K04634]
GRIN3A (113934907): glutamate receptor ionotropic, NMDA 3A isoform X1 [K05213]
PPP3R2 (113934908): calcineurin subunit B type 2 [K06268]
SLC1A1 (113934920): excitatory amino acid transporter 3 [K05612]
SHANK1 (113935363): SH3 and multiple ankyrin repeat domains protein 1 isoform X1 [K15009]
ADCY7 (113935770): adenylate cyclase type 7 isoform X1 [K08047; EC 4.6.1.1]
PRKCG (113935801): protein kinase C gamma type isoform X1 [K19663; EC 2.7.11.13]
GNAO1 (113935890): guanine nucleotide-binding protein G(o) subunit alpha isoform X1 [K04534]
GRIK5 (113936047): glutamate receptor ionotropic, kainate 5 isoform X1 [K05205]
SLC17A7 (113936073): vesicular glutamate transporter 1 [K12302]
GRIN2D (113936426): glutamate receptor ionotropic, NMDA 2D [K05212]
GNG8 (113936668): guanine nucleotide-binding protein G(I)/G(S)/G(O) subunit gamma-8 [K04544]
GNAS (113936966): guanine nucleotide-binding protein G(s) subunit alpha isoforms XLas isoform X1 [K04632]
113936968: guanine nucleotide-binding protein G(s) subunit alpha [K04632]
PLCB1 (113937245): 1-phosphatidylinositol 4,5-bisphosphate phosphodiesterase beta-1 isoform X1 [K05858; EC 3.1.4.11]
ADCY3 (113937275): adenylate cyclase type 3 isoform X1 [K08043; EC 4.6.1.1]
PPP3R1 (113937385): calcineurin subunit B type 1 [K06268]
LZTS3 (113937975): leucine zipper putative tumor suppressor 3 isoform X1 [K26472]
PLCB4 (113937989): 1-phosphatidylinositol 4,5-bisphosphate phosphodiesterase beta-4 isoform X1 [K05858; EC 3.1.4.11]
GNG5 (113938552): guanine nucleotide-binding protein G(I)/G(S)/G(O) subunit gamma-5 [K04542]
DLG4 (113939371): disks large homolog 4 isoform X1 [K11828]
GNGT2 (113939476): guanine nucleotide-binding protein G(I)/G(S)/G(O) subunit gamma-T2 [K04549]
PRKCA (113939477): protein kinase C alpha type isoform X1 [K02677; EC 2.7.11.13]
GNB1 (113939549): guanine nucleotide-binding protein G(I)/G(S)/G(T) subunit beta-1 [K04536]
GRIN2C (113939696): glutamate receptor ionotropic, NMDA 2C [K05211]
118356752: guanine nucleotide-binding protein G(I)/G(S)/G(O) subunit gamma-10 [K04545]

Compounds on the reference map, across all species
L-Glutamate; L-Glutamine; Calcium cation; Diacylglycerol; Potassium cation; 3',5'-Cyclic AMP; D-myo-Inositol 1,4,5-trisphosphate; Sodium cation

The pathway described above: Glutamatergic synapse - Zalophus californianus (California sea lion)
KEGG pathway zca04724
Class: Organismal Systems > Nervous system

Glutamate is the major excitatory neurotransmitter in the mammalian central nervous system(CNS). Glutamate is packaged into synaptic vesicles in the presynaptic terminal. Once released into the synaptic cleft, glutamate acts on postsynaptic ionotropic glutamate receptors (iGluRs) to mediate fast excitatory synaptic transmission. Glutamate can also act on metabotropic glutamate receptors (mGluRs) and exert a variety of modulatory effects through their coupling to G proteins and the subsequent recruitment of second messenger systems. Presynaptically localized Group II and Group III mGluRs are thought to represent the classical inhibitory autoreceptor mechanism that suppresses excess glutamate release. After its action on these receptors, glutamate can be removed from the synaptic cleft by EAATs located either on the presynaptic terminal, neighboring glial cells, or the postsynaptic neuron. In glia, glutamate is converted to glutamine, which is then transported back to the presynaptic terminal and converted back to glutamate.

Related pathways
Citrate cycle (TCA cycle); Calcium signaling pathway; Long-term potentiation; Synaptic vesicle cycle; Long-term depression
